Organism: Petunia axillaris
Source: MapMan bin assignment (PLAZA 5.0)

Genes assigned to this bin (1):
- Peaxi162Scf00108g00911

MapMan bin: Chromatin organisation > post-translational histone modification > histone deacetylation > HD1 histone deacetylase family > class-I histone deacetylase activities > HDA9-PWR deacetylation complex > component PWR
Identifier: 12.3.2.1.1.1.2
Parent bin: Chromatin organisation > post-translational histone modification > histone deacetylation > HD1 histone deacetylase family > class-I histone deacetylase activities > HDA9-PWR deacetylation complex
